L-tryptophan degradation VI (via tryptamine) in Minicystis rosea
Subsystem of Minicystis-rosea (paromita98/RECONSTRUCTION-OF-GENOME-SCALE-METABOLIC-MODEL), a genome-scale metabolic model of Minicystis rosea. It holds 20 reactions and 3 genes.

1. L-Tryptophan decarboxy-lyase (rxn00484_c0), EC 4.1.1.28, 4.1.1.105
   H+ + L-Tryptophan -> CO2 + Tryptamine  (cytosol)
   Genes: NZ_CP016211_1_11373422_11374807 or NZ_CP016211_1_15368394_15369776

2. Tryptamine:oxygen oxidoreductase(deaminating)(flavin-containing) (rxn01564_c0), EC 1.4.3.4, 1.4.3.9
   H2O + O2 + Tryptamine -> H2O2 + NH3 + Indoleacetaldehyde  (cytosol)
   Genes: NZ_CP016211_1_7279936_7278818

3. indole-3-acetaldehyde:oxygen oxidoreductase (rxn11964_c0), EC 1.2.3.7
   H2O + O2 + Indoleacetaldehyde -> H+ + H2O2 + Indoleacetate  (cytosol)

4. Tyramine:oxygen oxidoreductase(deaminating)(flavin-containing) (rxn01715_c0), EC 1.4.3.4, 1.4.3.9
   H2O + O2 + Tyramine -> H2O2 + NH3 + 4-Hydroxyphenylacetaldehyde  (cytosol)
   Genes: NZ_CP016211_1_7279936_7278818

5. Aminoacetone:oxygen oxidoreductase(deaminating)(flavin-containing) (rxn01833_c0), EC 1.4.3.4, 1.4.3.9
   H2O + O2 + Aminoacetone -> H2O2 + NH3 + 2-Oxopropanal  (cytosol)
   Genes: NZ_CP016211_1_7279936_7278818

6. 4-[(1R)-2-Amino-1-hydroxyethyl]-1,2-benzenediol:oxygen oxidoreductase(deaminating)(flavin-containing) (rxn01836_c0), EC 1.4.3.4, 1.4.3.9
   H2O + O2 + Arterenol -> H2O2 + NH3 + 3,4-Dihydroxymandelaldehyde  (cytosol)
   Genes: NZ_CP016211_1_7279936_7278818

7. Phenethylamine:oxygen oxidoreductase (deaminating) (rxn01903_c0), EC 1.4.3.4, 1.4.3.9
   H2O + O2 + Phenethylamine -> H2O2 + NH3 + alpha-Tolualdehyde  (cytosol)
   Genes: NZ_CP016211_1_7279936_7278818

8. 5-Hydroxytryptamine:oxygen oxidoreductase(deaminating)(flavin-containing) (rxn02081_c0), EC 1.4.3.4, 1.4.3.9
   H2O + O2 + Serotonin -> H2O2 + NH3 + 5-Hydroxyindoleacetaldehyde  (cytosol)
   Genes: NZ_CP016211_1_7279936_7278818

9. 4-[(1R)-1-Hydroxy-2-(methylamino)ethyl]-1,2-benzenediol:oxygen oxidoreductase(deaminating)(flavin-containing) (rxn02087_c0), EC 1.4.3.4, 1.4.3.9
   H2O + O2 + L-Adrenaline -> H2O2 + Methanamine + 3,4-Dihydroxymandelaldehyde  (cytosol)
   Genes: NZ_CP016211_1_7279936_7278818

10. N-Acetylputrescine:oxygen oxidoreductase(deaminating)(flavin-containing) (rxn02826_c0), EC 1.4.3.4, 1.4.3.9
   H2O + O2 + N-Acetylputrescine -> H2O2 + NH3 + N4-Acetylaminobutanal  (cytosol)
   Genes: NZ_CP016211_1_7279936_7278818

11. 4-(2-Aminoethyl)-1,2-benzenediol:oxygen oxidoreductase(deaminating)(flavin-containing) (rxn02993_c0), EC 1.4.3.4, 1.4.3.9
   H2O + O2 + Dopamine -> H2O2 + NH3 + Protocatechuatealdehyde  (cytosol)
   Genes: NZ_CP016211_1_7279936_7278818

12. N-Methylhistamine:oxygen oxidoreductase (deaminating) (copper-containing) (rxn03195_c0), EC 1.4.3.4, 1.4.3.9
   H2O + O2 + 3-Methylhistamine -> H2O2 + NH3 + Methylimidazoleacetaldehyde  (cytosol)
   Genes: NZ_CP016211_1_7279936_7278818

13. 3-Methoxytyramine:oxygen oxidoreductase (deaminating) (copper-containing) (rxn03342_c0), EC 1.4.3.4, 1.4.3.9
   H2O + O2 + 3-Methoxytyramine -> H2O2 + NH3 + 3-Methoxy-4-hydroxyphenylacetaldehyde  (cytosol)
   Genes: NZ_CP016211_1_7279936_7278818

14. L-Normetanephrine:oxygen oxidoreductase (deaminating) (copper-containing) (rxn03345_c0), EC 1.4.3.4, 1.4.3.9
   H2O + O2 + L-Normetanephrine -> H2O2 + NH3 + 3-Methoxy-4-hydroxyphenylglycolaldehyde  (cytosol)
   Genes: NZ_CP016211_1_7279936_7278818

15. L-Metanephrine:oxygen oxidoreductase (deaminating) (flavin-containing) (rxn03346_c0), EC 1.4.3.4, 1.4.3.9
   H2O + O2 + L-Metanephrine -> H2O2 + Methanamine + 3-Methoxy-4-hydroxyphenylglycolaldehyde  (cytosol)
   Genes: NZ_CP016211_1_7279936_7278818

16. 3-Hydroxykynurenamine:oxygen oxidoreductase(deaminating)(flavin-containing) (rxn03358_c0), EC 1.4.3.4, 1.4.3.9
   O2 + 3-Hydroxykynurenamine -> H2O2 + NH3 + Quinoline-4,8-diol  (cytosol)
   Genes: NZ_CP016211_1_7279936_7278818

17. 5-Hydroxykynurenamine:oxygen oxidoreductase(deaminating)(flavin-containing) (rxn03359_c0), EC 1.4.3.4, 1.4.3.9
   O2 + 5-Hydroxykynurenamine -> H2O2 + NH3 + Quinoline-4,6-diol  (cytosol)
   Genes: NZ_CP016211_1_7279936_7278818

18. didemethylcitalopram:oxygen oxidoreductase(deaminating)(flavin-containing) (rxn11875_c0), EC 1.4.3.4, 1.4.3.9
   H2O + O2 + Didemethylcitalopram -> H2O2 + NH3 + Citalopram aldehyde  (cytosol)
   Genes: NZ_CP016211_1_7279936_7278818

19. Citalopram:oxygen oxidoreductase(deaminating)(flavin-containing) (rxn12038_c0), EC 1.4.3.4, 1.4.3.9
   H2O + O2 + Citalopram -> H2O2 + Citalopram aldehyde + (CH3)2NH  (cytosol)
   Genes: NZ_CP016211_1_7279936_7278818

20. Demethylcitalopram:oxygen oxidoreductase(deaminating)(flavin-containing) (rxn12039_c0), EC 1.4.3.4, 1.4.3.9
   H2O + O2 + Demethylcitalopram -> H2O2 + Methanamine + Citalopram aldehyde  (cytosol)
   Genes: NZ_CP016211_1_7279936_7278818

Genes: NZ_CP016211_1_11373422_11374807, NZ_CP016211_1_15368394_15369776, NZ_CP016211_1_7279936_7278818